UDP-N-acetylmuramoyl-pentapeptide biosynthesis I (meso-diaminopimelate containing) in Roseitalea porphyridii
Subsystem of Roseitalea-porphyridii (paromita98/RECONSTRUCTION-OF-GENOME-SCALE-METABOLIC-MODEL), a genome-scale metabolic model of Roseitalea porphyridii. It holds 10 reactions and 8 genes.

reaction | equation | compartment | EC | gene rule | PMID
glutamate racemase | L-Glutamate <=> D-Glutamate | cytosol | 5.1.1.3 | - | -
UDP-N-acetylmuramoyl-L-alanine:D-glutamate ligase(ADP-forming) | ATP + D-Glutamate + UDP-N-acetylmuramoyl-L-alanine => Phosphate + H+ + ADP + UDP-N-acetylmuramoyl-L-alanyl-D-glutamate | cytosol | 6.3.2.9 | NZ_CP036532_1_2748470_2747157 | -
UDP-N-acetylmuramoyl-L-alanyl-D-glutamate:(L)-meso-2,6-diaminoheptanedioate gamma-ligase (ADP-forming) | ATP + meso-2,6-Diaminopimelate + UDP-N-acetylmuramoyl-L-alanyl-D-glutamate => Phosphate + H+ + ADP + UDP-N-acetylmuramoyl-L-alanyl-D-gamma-glutamyl-meso-2-6-diaminopimelate | cytosol | 6.3.2.13 | NZ_CP036532_1_2752440_2751073 | -
UDP-N-acetylmuramoyl-L-alanyl-D-glutamyl-meso-2,6-diaminoheptanedioate:D-alanyl-D-alanine ligase(ADP-forming) | ATP + Ala-Ala + UDP-N-acetylmuramoyl-L-alanyl-D-gamma-glutamyl-meso-2-6-diaminopimelate => Phosphate + H+ + ADP + UDP-N-acetylmuramoyl-L-alanyl-D-glutamyl-6-carboxy-L-lysyl-D-alanyl- D-alanine | cytosol | 6.3.2.10 | NZ_CP036532_1_2750992_2749607 | -
Phosphoenolpyruvate:UDP-N-acetyl-D-glucosamine 1-carboxyvinyl-transferase | Phosphoenolpyruvate + UDP-N-acetylglucosamine => Phosphate + UDP-N-acetylglucosamine enolpyruvate | cytosol | 2.5.1.7 | NZ_CP036532_1_2764352_2763069 or NZ_CP036532_1_854394_853138 | -
UDP-N-acetylmuramate:NADP+ oxidoreductase | H+ + NADH + UDP-N-acetylglucosamine enolpyruvate => NAD + UDP-MurNAc | cytosol | 1.3.1.98, 1.1.1.158 | NZ_CP036532_1_2742751_2741831 | -
UDP-N-acetylmuramate:L-alanine ligase (ADP-forming) | ATP + L-Alanine + UDP-MurNAc => Phosphate + H+ + ADP + UDP-N-acetylmuramoyl-L-alanine | cytosol | 6.3.2.8 | NZ_CP036532_1_2744172_2742781 | -
UDP-N-acetylmuramate:NADP+ oxidoreductase | H+ + NADPH + UDP-N-acetylglucosamine enolpyruvate => NADP + UDP-MurNAc | cytosol | 1.3.1.98, 1.1.1.158 | NZ_CP036532_1_2742751_2741831 | -
D-AlanineD-Alanine ligase (ADP-forming) | ATP + 2 D-Alanine => Phosphate + H+ + ADP + Ala-Ala | cytosol | 6.3.2.4 | NZ_CP036532_1_2731319_2730402 | -
UDP-N-acetylmuramoyl-L-alanyl-D-glutamyl-L-lysine:alanyl-D-alanine ligase (ADP-forming) | ATP + Ala-Ala + UDP-N-acetylmuramoyl-L-alanyl-D-glutamyl-L-lysine => Phosphate + H+ + ADP + UDP-N-acetylmuramoyl-L-alanyl-D-glutamyl-L-lysyl-D-alanyl-D-alanine | cytosol | 6.3.2.10 | NZ_CP036532_1_2750992_2749607 | -